Organism: Streptomyces qinzhouensis. Proteins placed by automatic annotation (unreviewed entries).

Sub-pathway: glycine from L-threonine
Step 1 of 2: L-threonine 3-dehydrogenase (EC 1.1.1.103). Genes: tdh (FQU76_32960, A0A5B8JJB7)
  L-threonine + NAD(+) = (2S)-2-amino-3-oxobutanoate + NADH + H(+) [RHEA:13161]
Step 2 of 2: glycine C-acetyltransferase (EC 2.3.1.29). Genes: kbl (FQU76_32965, A0A5B8JFG6)
  glycine + acetyl-CoA = (2S)-2-amino-3-oxobutanoate + CoA [RHEA:20736]

Pathway: L-threonine degradation via oxydo-reductase pathway (amino-acid degradation) in Streptomyces qinzhouensis.
